# Histidine metabolism - Rhipicephalus microplus (southern cattle tick)
KEGG pathway rmp00340
Organism: Rhipicephalus microplus (southern cattle tick) (Eukaryotes > Animals > other Arthropods > Chelicerates)
Derived from the reference map by orthology, which does not show that the pathway is active here.
Class: Metabolism > Amino acid metabolism

Histidine degradation, histidine => N-formiminoglutamate => glutamate (module M00045, complete in this genome):
(1) L-Histidine => Urocanate. L-Histidine <=> Urocanate + Ammonia (R01168, EC 4.3.1.3). Catalysed by histidine ammonia-lyase: 119187861.
(2) Urocanate => 4-Imidazolone-5-propanoate. 4-Imidazolone-5-propanoate <=> Urocanate + H2O (R02914, EC 4.2.1.49). Catalysed by urocanate hydratase: 119174585.
(3) 4-Imidazolone-5-propanoate => N-Formimino-L-glutamate. 4-Imidazolone-5-propanoate + H2O <=> N-Formimino-L-glutamate (R02288, EC 3.5.2.7). Catalysed by imidazolonepropionase: 119188257.
(4) N-Formimino-L-glutamate => N-Formyl-L-glutamate. Reaction R02286. No gene is listed for this step.
(5) N-Formyl-L-glutamate => L-Glutamate. Reaction R00525. No gene is listed for this step.
- Alternative to steps 4-5: N-Formimino-L-glutamate <=> L-Glutamate. 5-Formiminotetrahydrofolate + L-Glutamate <=> Tetrahydrofolate + N-Formimino-L-glutamate (R02287, EC 2.1.2.5). Catalysed by glutamate formiminotransferase / formiminotetrahydrofolate cyclodeaminase: 119166904.

Further reactions:
- Imidazole-4-acetaldehyde => Imidazole-4-acetate. Imidazole-4-acetaldehyde + NAD+ + H2O <=> Imidazole-4-acetate + NADH + H+ (R04065, EC 1.2.1.3). Catalysed by aldehyde dehydrogenase (NAD+): 119159477, 119187157, 119187513, 119163921, 119163944, 119169147; aldehyde dehydrogenase family 7 member A1: Aldh7A1 (119184540).
- Carnosine => L-Histidine. Carnosine + H2O <=> beta-Alanine + L-Histidine (R01166, EC 3.4.13.18). Catalysed by cytosolic nonspecific dipeptidase: 119169521, Cndp2 (119170266), 119170479.
- N-Methylhistamine => Methylimidazole acetaldehyde. N-Methylhistamine + H2O + Oxygen <=> Methylimidazole acetaldehyde + Ammonia + Hydrogen peroxide (R04674, EC 1.4.3.4). Catalysed by monoamine oxidase: 119171853, 119185712, 119186687, 119186993, 119187451.
- Methylimidazole acetaldehyde => Methylimidazoleacetic acid. Methylimidazole acetaldehyde + NAD+ + H2O <=> Methylimidazoleacetic acid + NADH + H+ (R04996, EC 1.2.1.5). Catalysed by aldehyde dehydrogenase (NAD(P)+): Aldh-III (119180935).
- Carnosine => beta-Alanyl-N(pi)-methyl-L-histidine. S-Adenosyl-L-methionine + Carnosine <=> S-Adenosyl-L-homocysteine + beta-Alanyl-N(pi)-methyl-L-histidine (R02144, EC 2.1.1.22). Catalysed by carnosine N-methyltransferase: 119172729.

Modules complete in this genome:
- Histidine degradation, histidine => N-formiminoglutamate => glutamate (M00045)
